Coenzyme A biosynthesis in Acetatifactor muris

Class: Cofactor biosynthesis. Proteins placed by automatic annotation (unreviewed entries).

Sub-pathway: CoA from (R)-pantothenate
Step 1 of 5: pantothenate kinase (EC 2.7.1.33). Genes: coaX (AMURIS_02228, A0A2K4ZGB5)
  (R)-pantothenate + ATP = (R)-4'-phosphopantothenate + ADP + H(+) [RHEA:16373]
Step 4 of 5: pantetheine-phosphate adenylyltransferase (EC 2.7.7.3). Genes: coaD (AMURIS_04278, A0A2K4ZM16)
  (R)-4'-phosphopantetheine + ATP + H(+) = 3'-dephospho-CoA + diphosphate [RHEA:19801]
Step 5 of 5: dephospho-CoA kinase (EC 2.7.1.24). Genes: coaE (AMURIS_02466, A0A2K4ZH06)
  3'-dephospho-CoA + ATP = ADP + CoA + H(+) [RHEA:18245]
